Organism: Triticum dicoccoides
Source: MapMan bin assignment (PLAZA 5.0)

PH-sensor protein (2):
LOC119269736, LOC119277749

Xanthophyll cycle (4):
TRIDC2AG046080, LOC119354938, LOC119364074, TRIDC2BG049050

Regulatory protein (5):
TRIDC4AG043070, TRIDC4BG005810, TRIDC7AG070230, TRIDC7BG035440, TRIDC7BG064720

Regulatory protein (1):
LOC119329266

Regulatory protein (1):
- TRIDC4AG060370

MapMan bin: Photosynthesis > photophosphorylation > photosystem II > photosynthetic acclimation > non-photochemical quenching (NPQ) > qE/qZ-type quenching
Identifier: 1.1.1.5.3.1
Parent bin: Photosynthesis > photophosphorylation > photosystem II > photosynthetic acclimation > non-photochemical quenching (NPQ)
Child terms with annotated genes: Photosynthesis > photophosphorylation > photosystem II > photosynthetic acclimation > non-photochemical quenching (NPQ) > qE/qZ-type quenching > pH-sensor protein (PsbS) (2); Photosynthesis > photophosphorylation > photosystem II > photosynthetic acclimation > non-photochemical quenching (NPQ) > qE/qZ-type quenching > xanthophyll cycle (4); Photosynthesis > photophosphorylation > photosystem II > photosynthetic acclimation > non-photochemical quenching (NPQ) > qE/qZ-type quenching > regulatory protein (FLAP1) (5); Photosynthesis > photophosphorylation > photosystem II > photosynthetic acclimation > non-photochemical quenching (NPQ) > qE/qZ-type quenching > regulatory protein (DLDG1) (1); Photosynthesis > photophosphorylation > photosystem II > photosynthetic acclimation > non-photochemical quenching (NPQ) > qE/qZ-type quenching > regulatory protein (YCF10) (1)
